RNA biosynthesis > transcriptional regulation > C2C2 transcription factor superfamily > GATA trancription factor families
Coffea canephora, MapMan bin assignment (PLAZA 5.0)

Identifier: 15.5.1.3
Parent bin: RNA biosynthesis > transcriptional regulation > C2C2 transcription factor superfamily
Child terms with annotated genes: RNA biosynthesis > transcriptional regulation > C2C2 transcription factor superfamily > GATA trancription factor families > transcription factor (A/B-GATA) (15); RNA biosynthesis > transcriptional regulation > C2C2 transcription factor superfamily > GATA trancription factor families > transcription factor (C-GATA) (5); RNA biosynthesis > transcriptional regulation > C2C2 transcription factor superfamily > GATA trancription factor families > transcription factor (D-GATA) (1)

RNA biosynthesis > transcriptional regulation > C2C2 transcription factor superfamily > GATA trancription factor families > transcription factor (A/B-GATA) (15):
Cc06_g11380, Cc04_g02680, Cc01_g11010, Cc02_g34640, Cc02_g17010, Cc03_g07150, Cc03_g01210, Cc02_g30320, Cc07_g09570, Cc08_g11860, Cc03_g16300, Cc02_g11290, Cc08_g09710, Cc05_g02130, Cc07_g10350

RNA biosynthesis > transcriptional regulation > C2C2 transcription factor superfamily > GATA trancription factor families > transcription factor (C-GATA) (5):
Cc10_g08500, Cc02_g20830, Cc04_g00300, Cc10_g08490, Cc02_g20800

RNA biosynthesis > transcriptional regulation > C2C2 transcription factor superfamily > GATA trancription factor families > transcription factor (D-GATA) (1):
- Cc08_g11450
